A KEGG organism pathway
Organism: Desulfoscipio gibsoniae (Prokaryotes > Bacteria > Clostridia > Desulfoscipio)
The steps and any description are KEGG's general ones. This genome's genes are matched to them by orthology.

## Reaction sequence 1
(1) L-Serine => O-Acetyl-L-serine. L-Serine + Acetyl-CoA <=> O-Acetyl-L-serine + CoA (R00586, EC 2.3.1.30). Catalysed by serine O-acetyltransferase: Desgi_0337.
(2) O-Acetyl-L-serine + Hydrogen sulfide => L-Cysteine. O-Acetyl-L-serine + Hydrogen sulfide <=> L-Cysteine + Acetate (R00897, EC 2.5.1.47). Catalysed by cysteine synthase: Desgi_1215, Desgi_2993.

## Reaction sequence 2
(1) Sulfate <=> Adenylyl sulfate. ATP + Sulfate <=> Diphosphate + Adenylyl sulfate (R00529, EC 2.7.7.4). Catalysed by sulfate adenylyltransferase: Desgi_3703.
(2) Adenylyl sulfate <=> Sulfite. AMP + Sulfite + FAD <=> Adenylyl sulfate + FADH2 (R08553, EC 1.8.99.2). Catalysed by adenylylsulfate reductase, subunit A: Desgi_1510, Desgi_3701; adenylylsulfate reductase, subunit B: Desgi_1511, Desgi_3702.
(3) Sulfite <=> Protein-trisulfide. Protein-trisulfide + NAD+ + 3 H2O <=> Protein dithiol + Sulfite + NADH + H+ (R00861, EC 1.8.1.22). Catalysed by dissimilatory sulfite reductase alpha subunit: Desgi_4662; dissimilatory sulfite reductase beta subunit: Desgi_4661.
(4) Protein-trisulfide <=> Hydrogen sulfide. Hydrogen sulfide + Protein dithiol + 2 p-Benzoquinone <=> Protein-trisulfide + 2 Hydroquinone (R13227, EC 1.8.5.10). Catalysed by [DsrC]-trisulfide reductase subunit M: Desgi_4650; [DsrC]-trisulfide reductase subunit K: Desgi_3064, Desgi_4649.

## Further reactions
* Adenylyl sulfate => 3'-Phosphoadenylyl sulfate. ATP + Adenylyl sulfate <=> ADP + 3'-Phosphoadenylyl sulfate (R00509, EC 2.7.1.25). Catalysed by adenylylsulfate kinase: Desgi_1554.
* Sulfite <=> Hydrogen sulfide. Hydrogen sulfide + 3 NADP+ + 3 H2O <=> Sulfite + 3 NADPH + 3 H+ (R00858, EC 1.8.1.2). Catalysed by anaerobic sulfite reductase subunit C: Desgi_2781; anaerobic sulfite reductase subunit A: Desgi_2783; anaerobic sulfite reductase subunit B: Desgi_2782.
* 3'-Phosphoadenylyl sulfate => Adenylyl sulfate. 3'-Phosphoadenylyl sulfate + H2O <=> Adenylyl sulfate + Orthophosphate (R00508, EC 3.1.3.7). Catalysed by bifunctional oligoribonuclease and PAP phosphatase NrnA: Desgi_1846.
* Sulfite <=> Hydrogen sulfide. Sulfite + 3 NADH + 3 H+ <=> Hydrogen sulfide + 3 NAD+ + 3 H2O (R10146). Catalysed by anaerobic sulfite reductase subunit C: Desgi_2781; anaerobic sulfite reductase subunit A: Desgi_2783; anaerobic sulfite reductase subunit B: Desgi_2782.
* Thiosulfate => Sulfite. Thiosulfate + Cyanide ion <=> Sulfite + Thiocyanate (R01931, EC 2.8.1.1). Catalysed by thiosulfate/3-mercaptopyruvate sulfurtransferase: Desgi_0638.
* Thiosulfate <=> Hydrogen sulfide + Sulfite. Thiosulfate + Menaquinol <=> Sulfite + Hydrogen sulfide + Menaquinone (R10149, EC 1.8.5.5). Catalysed by thiosulfate reductase / polysulfide reductase chain A: Desgi_1689.
* Trithionate + HO- + NAD+ + 2 H2O <=> 3 HSO3- + NADH + H+ (R00295, EC 1.8.1.22). Catalysed by dissimilatory sulfite reductase alpha subunit: Desgi_4662; dissimilatory sulfite reductase beta subunit: Desgi_4661.

## Other genes on the map
* Desgi_4025: ABC transporter, substrate-binding protein, aliphatic sulfonates family [K15553]
* Desgi_0854: ABC-type nitrate/sulfonate/bicarbonate transport system, periplasmic component [K15553]
* Desgi_4027: ABC-type nitrate/sulfonate/bicarbonate transport system, permease component [K15554]
* Desgi_0853: ABC-type nitrate/sulfonate/bicarbonate transport system, permease component [K15554]
* Desgi_4026: ABC-type nitrate/sulfonate/bicarbonate transport system, ATPase component [K15555; EC 7.6.2.14]

This pathway is Sulfur metabolism - Desulfoscipio gibsoniae.
KEGG pathway dgi00920
Class: Metabolism > Energy metabolism

Sulfur is an essential element for life and the metabolism of organic sulfur compounds plays an important role in the global sulfur cycle. Sulfur occurs in various oxidation states ranging from +6 in sulfate to -2 in sulfide (H2S). Sulfate reduction can occur in both an energy consuming assimilatory pathway and an energy producing dissimilatory pathway. The assimilatory pathway, which is found in a wide range of organisms, produces reduced sulfur compounds for the biosynthesis of S-containing amino acids and does not lead to direct excretion of sulfide. In the dissimilatory pathway, which is restricted to obligatory anaerobic bacterial and archaeal lineages, sulfate (or sulfur) is the terminal electron acceptor of the respiratory chain producing large quantities of inorganic sulfide. Both pathways start from the activation of sulfate by reaction with ATP to form adenylyl sulfate (APS). In the assimilatory pathway APS is converted to 3'-phosphoadenylyl sulfate (PAPS) and then reduced to sulfite, and sulfite is further reduced to sulfide by the assimilatory sulfite reductase. In the dissimilatory pathway APS is directly reduced to sulfite, and sulfite is further reduced to sulfide by the dissimilatory sulfite reductase. The capacity for oxidation of sulfur is quite widespread among bacteria and archaea, comprising phototrophs and chemolithoautotrophs. The SOX (sulfur-oxidation) system is a well-known sulfur oxidation pathway and is found in both photosynthetic and non-photosynthetic sulfur-oxidizing bacteria. Green sulfur bacteria and purple sulfur bacteria carry out anoxygenic photosynthesis with reduced sulfur compounds such as sulfide and elemental sulfur, as well as thiosulfate (in some species with the SOX system), as the electron donor for photoautotrophic growth. In some chemolithoautotrophic sulfur oxidizers (such as Thiobacillus denitrificans), it has been suggested that dissimilatory sulfur reduction enzymes operate in the reverse direction, forming a sulfur oxidation pathway from sulfite to APS and then to sulfate.

## Modules complete in this genome
* Cysteine biosynthesis, serine => cysteine (M00021)
